Vitamin digestion and absorption - Xenopus tropicalis (tropical clawed frog)
KEGG pathway xtr04977
Organism: Xenopus tropicalis (tropical clawed frog) (Eukaryotes > Animals > Amphibians > Anura)
Genes are placed on KEGG's reference pathway by orthology. The organism may not use every step.
Class: Organismal Systems > Digestive system

Vitamins are a diverse and chemically unrelated group of organic substances that share a common feature of being essential for normal health and well-being. They catalyze numerous biochemical reactions. Because humans and other mammals cannot synthesize these compounds (except for some synthesis of niacin), they must obtain them from exogenous sources via intestinal absorption. Vitamins are classified based on their solubility in water or fat. Most of the water-soluble vitamins are transported across the small intestinal membrane by carrier-mediated mechanisms, but vitamin B12, cobalamin, is transported by a receptor-mediated mechanism. Intestinal absorption of fat-soluble vitamins requires all of the processes needed for fat absorption. After digestion, these vitamins and the products of pancreatic hydrolysis of triglycerides (TG) are emulsified by bile salts to form mixed micelles which are taken up by intestinal enterocytes and incorporated into chylomicrons (CM). CM are then secreted into the lymphatic system, and finally moves into the plasma.

## Interactions and regulation (reference wiring, genes placed by orthology)
- cubn binds amn.
- Cyanocobalamin/Methylcobalamin/Cobamide coenzyme binds the complex of cblif + cubn.
- cblif binds Cyanocobalamin/Methylcobalamin/Cobamide coenzyme.
- cblif dissociates from Cyanocobalamin/Methylcobalamin/Cobamide coenzyme.
- Cyanocobalamin/Methylcobalamin/Cobamide coenzyme binds mmachc.
- tcn2 binds Cyanocobalamin/Methylcobalamin/Cobamide coenzyme.
- Retinol binds rbp2.

## Genes
- lrat (394746): lecithin retinol acyltransferase [K00678; EC 2.3.1.135]
- btd (100489727): biotinidase [K01435; EC 3.5.1.12]
- abcc1 (100145582): ATP binding cassette subfamily C member 1 [K05665; EC 7.6.2.3]
- abcc6 (100493037): multidrug resistance-associated protein 1 [K05665; EC 7.6.2.3]
- abcd4 (100493343): ATP-binding cassette sub-family D member 4 isoform X1 [K05678; EC 7.6.2.8]
- XB5857568 (100135198): apolipoprotein A-I [K08757]
- apoa1 (448709): apolipoprotein A-I [K08757]
- apoa4 (493461): apolipoprotein A-IV [K08760]
- scarb1 (100490714): scavenger receptor class B member 1 isoform X1 [K13885]
- pnlip (100145526): inactive pancreatic lipase-related protein 1 [K14073; EC 3.1.1.3]
- 100486017: pancreatic triacylglycerol lipase [K14073; EC 3.1.1.3]
- 100487482: pancreatic triacylglycerol lipase [K14073; EC 3.1.1.3]
- 100487643: pancreatic triacylglycerol lipase [K14073; EC 3.1.1.3]
- pnliprp3 (100487975): inactive pancreatic lipase-related protein 1 [K14073; EC 3.1.1.3]
- 100488279: pancreatic triacylglycerol lipase isoform X1 [K14073; EC 3.1.1.3]
- 394967: pancreatic lipase precursor [K14073; EC 3.1.1.3]
- pnliprp2 (548529): pancreatic lipase-related protein 2 precursor [K14073; EC 3.1.1.3]
- pnliprp2 (779885): pancreatic lipase-related protein 2 precursor [K14073; EC 3.1.1.3]
- slc5a6 (448188): sodium-dependent multivitamin transporter [K14386]
- apob (100498048): apolipoprotein B [K14462]
- folh1 (100485577): putative N-acetylated-alpha-linked acidic dipeptidase isoform X1 [K14592; EC 3.4.17.21]
- slc19a1 (100487033): reduced folate transporter isoform X1 [K14609]
- 100489252: thiamine transporter 2 [K14610]
- 100489406: thiamine transporter 2 [K14610]
- slc19a2 (100489793): thiamine transporter 1 [K14610]
- slc19a3.4 (100489903): thiamine transporter 2 isoform X1 [K14610]
- slc19a3 (448431): solute carrier family 19 member 3 [K14610]
- slc19a3.3 (549052): solute carrier family 19, member 3 [K14610]
- slc19a3.2 (734059): solute carrier family 19 member 3 gene 2 [K14610]
- 100486632: solute carrier family 23 member 1 isoform X2 [K14611]
- 100490216: solute carrier family 23 member 2-like isoform X1 [K14611]
- slc23a1 (100493636): solute carrier family 23 member 1 [K14611]
- slc46a1 (100145771): proton-coupled folate transporter [K14613]
- cblif (100490215): gastric intrinsic factor [K14615]
- cubn (100125884): cubilin [K14616]
- lmbrd1 (779630): LMBR1 domain-containing protein 1 [K14617]
- mmachc (549685): methylmalonic aciduria and homocystinuria type C protein [K14618; EC 1.16.1.6, 2.5.1.151]
- tcn2 (496768): transcobalamin-2 [K14619]
- slc52a3 (100486825): solute carrier family 52, riboflavin transporter, member 3 [K14620]
- 116411534: solute carrier family 52, riboflavin transporter, member 3-B-like [K14620]
- 100492667: phospholipase B1, membrane-associated [K14621; EC 3.1.1.4, 3.1.1.5]
- plb1 (100495859): phospholipase B1, membrane-associated [K14621; EC 3.1.1.4, 3.1.1.5]
- 101732808: phospholipase B1, membrane-associated [K14621; EC 3.1.1.4, 3.1.1.5]
- rbp2 (100380041): retinol binding protein 2 [K14622]
- amn (100485586): protein amnionless [K18259]
